Glycerolipid metabolism - Dendrobates tinctorius (dyeing poison frog)
KEGG pathway dtc00561
Organism: Dendrobates tinctorius (dyeing poison frog) (Eukaryotes > Animals > Amphibians > Anura)
Projected from a reference pathway through KEGG orthologs, so not all of it need apply to this organism.
Class: Metabolism > Lipid metabolism

[Triacylglycerol biosynthesis (module M00089, complete in this genome)]
1. sn-Glycerol 3-phosphate => 1-Acyl-sn-glycerol 3-phosphate. sn-Glycerol 3-phosphate + Acyl-CoA <=> 1-Acyl-sn-glycerol 3-phosphate + CoA (R00851, EC 2.3.1.15). Catalysed by glycerol-3-phosphate O-acyltransferase 1/2: GPAT2 (141070515), GPAM (141074870).
2. 1-Acyl-sn-glycerol 3-phosphate => Phosphatidate. Phosphatidate + CoA <=> 1-Acyl-sn-glycerol 3-phosphate + Acyl-CoA (R02241, EC 2.3.1.51). Catalysed by lysophosphatidate acyltransferase: AGPAT1 (141051736), AGPAT2 (141069669); lysocardiolipin and lysophospholipid acyltransferase: LCLAT1 (141060082); lysophospholipid acyltransferase 1/2: 141076890; lysophosphatidic acid acyltransferase / lysophosphatidylinositol acyltransferase: AGPAT4 (141072919), AGPAT3 (141077928); lysophosphatidiate acyltransferase: AGPAT5 (141100597).
3. Phosphatidate => 1,2-Diacyl-sn-glycerol. Phosphatidate + H2O <=> 1,2-Diacyl-sn-glycerol + Orthophosphate (R02239, EC 3.1.3.4). Catalysed by phospholipid phosphatase: PLPP3 (141048703), PLPP2 (141050773), PLPP1 (141072644), 141075416; phosphatidate phosphatase LPIN: LPIN2 (141053815), LPIN3 (141059070), LPIN1 (141083806); diacylglycerol diphosphate phosphatase / phosphatidate phosphatase: PLPP4 (141049810), PLPP5 (141100381).
4. 1,2-Diacyl-sn-glycerol => Triacylglycerol. Triacylglycerol + CoA <=> 1,2-Diacyl-sn-glycerol + Acyl-CoA (R02251, EC 2.3.1.20). Catalysed by diacylglycerol O-acyltransferase 1: DGAT1 (141078234).

[Acylglycerol degradation (module M00098, complete in this genome)]
1. Triacylglycerol => 1,2-Diacyl-sn-glycerol. Triacylglycerol + H2O <=> 1,2-Diacyl-sn-glycerol + Fatty acid (R02250, EC 3.1.1.3). Catalysed by patatin-like phospholipase domain-containing protein 3: 141083464; pancreatic lipase-related protein 1: 141060372; patatin-like phospholipase domain-containing protein 2: PNPLA2 (141058216); hepatic triacylglycerol lipase: LIPC (141098946); endothelial lipase: LIPG (141100979).
2. 1,2-Diacyl-sn-glycerol => 1-Acylglycerol. 1,2-Diacyl-sn-glycerol + H2O <=> 1-Acylglycerol + Fatty acid (R02687, EC 3.1.1.3). Catalysed by patatin-like phospholipase domain-containing protein 3: 141083464; pancreatic lipase-related protein 1: 141060372; patatin-like phospholipase domain-containing protein 2: PNPLA2; hepatic triacylglycerol lipase: LIPC; endothelial lipase: LIPG.
3. 1-Acylglycerol => Glycerol. 1-Acylglycerol + H2O <=> Glycerol + Fatty acid (R01351, EC 3.1.1.23). Catalysed by acylglycerol lipase: MGLL (141088833); abhydrolase domain-containing protein 16A: ABHD16A (141051874).

[Further reactions]
- Glycerol => sn-Glycerol 3-phosphate. ATP + Glycerol <=> ADP + sn-Glycerol 3-phosphate (R00847, EC 2.7.1.30). Catalysed by glycerol kinase: GK (141053657).
- 1-Acylglycerol => 1-Acyl-sn-glycerol 3-phosphate. ATP + 1-Acylglycerol <=> ADP + 1-Acyl-sn-glycerol 3-phosphate (R02757, EC 2.7.1.94). Catalysed by acylglycerol kinase: AGK (141083368).
- 1-Acylglycerol => 1,2-Diacyl-sn-glycerol. Acyl-CoA + 1-Acylglycerol <=> CoA + 1,2-Diacyl-sn-glycerol (R03755, EC 2.3.1.22). Catalysed by 2-acylglycerol O-acyltransferase 2: MOGAT2 (141051596), 141054362; 2-acylglycerol O-acyltransferase 1: MOGAT1 (141095239); DGAT1/2-independent enzyme synthesizing storage lipids: TMEM68 (141097009).
- 1,2-Diacyl-sn-glycerol => Phosphatidate. ATP + 1,2-Diacyl-sn-glycerol <=> ADP + Phosphatidate (R02240, EC 2.7.1.107). Catalysed by diacylglycerol kinase (ATP): 141055619, DGKE (141099965).
- Digalactosyl-diacylglycerol => 1,2-Diacyl-3-beta-D-galactosyl-sn-glycerol. Digalactosyl-diacylglycerol + H2O <=> 1,2-Diacyl-3-beta-D-galactosyl-sn-glycerol + D-Galactose (R04470, EC 3.2.1.22). Catalysed by alpha-galactosidase: GLA (141069320).
- Triacylglycerol => Fatty acid + 1,2-Diacyl-sn-glycerol. Glycerol + Fatty acid <=> Triacylglycerol (R01350, EC 3.1.1.34). Catalysed by lipoprotein lipase: LPL (141047990).
- 1-Acylglycerol => 1,2-Diacyl-sn-glycerol. 2,3-Dehydroacyl-CoA + 1-Acylglycerol <=> CoA + 1,2-Diacyl-sn-glycerol (R03756, EC 2.3.1.22). Catalysed by 2-acylglycerol O-acyltransferase 2: MOGAT2, 141054362; 2-acylglycerol O-acyltransferase 1: MOGAT1; DGAT1/2-independent enzyme synthesizing storage lipids: TMEM68.
- Glycerone => Glycerone phosphate. ATP + Glycerone <=> ADP + Glycerone phosphate (R01011, EC 2.7.1.29). Catalysed by triose/dihydroxyacetone kinase / FAD-AMP lyase (cyclizing): TKFC (141088050).
- Glycerol <=> D-Glyceraldehyde. Glycerol + NAD+ <=> D-Glyceraldehyde + NADH + H+ (R01036, EC 1.1.1.21). Catalysed by aldehyde reductase: AKR1B1 (141083312).
- D-Glyceraldehyde <=> D-Glycerate. D-Glyceraldehyde + NAD+ + H2O <=> D-Glycerate + NADH + H+ (R01752, EC 1.2.1.3). Catalysed by aldehyde dehydrogenase (NAD+): 141078926, 141079180, ALDH16A1 (141085549), ALDH3A2 (141087732); aldehyde dehydrogenase family 9 member A1: ALDH9A1 (141066687); aldehyde dehydrogenase family 7 member A1: ALDH7A1 (141061621).
- D-Glycerate => 2-Phospho-D-glycerate. D-Glycerate + ATP <=> 2-Phospho-D-glycerate + ADP (R08572, EC 2.7.1.165). Catalysed by glycerate 2-kinase: GLYCTK (141077477).
- Glycerol <=> D-Glyceraldehyde. Glycerol + NADP+ <=> D-Glyceraldehyde + NADPH + H+ (R01041, EC 1.1.1.2, 1.1.1.21). Catalysed by alcohol dehydrogenase (NADP+): AKR1A1 (141048657); aldehyde reductase: AKR1B1.

[Modules complete in this genome]
- Acylglycerol degradation (M00098)
- Triacylglycerol biosynthesis (M00089)
